EMBL GEMs Halomonas chromatireducens AGD 8 3: Energy Metabolism
Organism: Halomonas chromatireducens AGD 8 3
4 reactions and 3 genes.
The model file names no subsystems; reactions are grouped by the subsystem or pathway that their identifiers have in BiGG, VMH, KEGG or MetaCyc, so a group may be only a fragment of its pathway.

1. Quinon:iron(III) oxidoreductase (FERIRDe)
   2 Fe3+ [extracellular space] + Ubiquinol [cytosol] -> 2 Fe2+ [extracellular space] + 2 H+ [extracellular space] + Ubiquinone [cytosol]

2. NADH dehydrogenase (NADHDH)
   3 H+ [cytosol] + Nicotinamide adenine dinucleotide - reduced [cytosol] + Ubiquinone [cytosol] -> Nicotinamide adenine dinucleotide [cytosol] + 2 H+ [extracellular space] + Ubiquinol [cytosol]
   Genes: WP_066444523.1 or WP_066448941.1

3. Cytochrome b Cytochrome c electron transfer (CYTBCYTC)
   Ferrocytochrome c C42H53FeN8O6S2 + Ferricytochrome c <-> Ferricytochrome b + Ferrocytochrome C  (cytosol)
   Genes: WP_066445961.1

4. Cytochrome b Menaquinone oxidoreductase (CYTBMQOR2pp)
   Menaquinol 8 [cytosol] + 2 Ferricytochrome b [cytosol] -> Menaquinone 8 [cytosol] + 2 H+ [periplasm] + 2 Ferrocytochrome c C42H53FeN8O6S2 [cytosol]